Pentose and glucuronate interconversion in Bifidobacterium oedipodis

Class: Carbohydrate metabolism. Proteins placed by automatic annotation (unreviewed entries).

Member: glucuronate isomerase (EC 5.3.1.12). Genes: uxaC (G1C95_0244, A0A7Y0EML7)
  D-glucuronate = D-fructuronate [RHEA:13049]
  aldehydo-D-galacturonate = keto-D-tagaturonate [RHEA:27702]
Member: mannonate dehydratase (EC 4.2.1.8). Genes: uxuA (G1C95_0250, A0A7Y0EMP6)
  D-mannonate = 2-dehydro-3-deoxy-D-gluconate + H2O [RHEA:20097]
